Glycolysis in Lelliottia steviae LST-1

Genome GCF_015209785.1 (Gammaproteobacteria); 10 of 18 orthologous groups present.

- Glk, Glucokinase (COG0837; EC 2.7.1.2): INR88_RS06395 (WP_193988726.1, 332 aa)
- Pgi, Glucose-6-phosphate isomerase (COG0166; EC 5.3.1.9): INR88_RS09495 (WP_193987537.1, 548 aa)
- RbsK, 6-phosphofructokinase, ribokinase family (COG0524; EC 2.7.1.11): INR88_RS12510 (WP_062568701.1, 434 aa)
- Fba, Fructose bisphosphate aldolase, class II (COG0191; EC 4.1.2.13): INR88_RS11875 (WP_062569512.1, 354 aa)
- TpiA, Triosephosphate isomerase (COG0149; EC 5.3.1.1): INR88_RS04760 (WP_062570573.1, 249 aa)
- GapA, Glyceraldehyde-3-phosphate dehydrogenase (COG0057; EC 1.2.1.12): INR88_RS05885 (WP_062568838.1, 480 aa), INR88_RS06415 (WP_193988728.1, 334 aa), INR88_RS11885 (WP_062569510.1, 338 aa)
- Pgk, 3-phosphoglycerate kinase (COG0126; EC 2.7.2.3): INR88_RS11880 (WP_062569511.1, 391 aa)
- GpmI, Phosphoglycerate mutase, BPG-independent (COG0696; EC 5.4.2.12): INR88_RS01920 (WP_062570053.1, 514 aa)
- Eno, Enolase (COG0148; EC 4.2.1.11): INR88_RS11005 (WP_062569669.1, 432 aa)
- PykF, Pyruvate kinase (COG0469; EC 2.7.1.40): INR88_RS07610 (WP_062569151.1, 477 aa)
Not found in this genome: Hxk (COG5026), OxdD (COG2140), PfkA (COG0205), Pfk2 (COG4809), Fba1 (COG3588), FbaB (COG1830), GpmA (COG0588), ApgM (COG3635)
